Organism: Pontibacter akesuensis. Proteins placed by automatic annotation (unreviewed entries).

Member: N-acetylmuramic acid 6-phosphate etherase (EC 4.2.1.126). Genes: murQ (SAMN04487941_2269, A0A1I7IK16)
  N-acetyl-D-muramate 6-phosphate + H2O = N-acetyl-D-glucosamine 6-phosphate + (R)-lactate [RHEA:26410]

Pathway: N-acetylmuramate degradation (amino-sugar metabolism) in Pontibacter akesuensis.
